One carbon pool by folate - Fusarium vanettenii
KEGG pathway nhe00670
Organism: Fusarium vanettenii (Eukaryotes > Fungi > Ascomycetes > Sordariomycetes)
Genes are placed on KEGG's reference pathway by orthology. The organism may not use every step.
Class: Metabolism > Metabolism of cofactors and vitamins

C1-unit interconversion, eukaryotes (module M00141, complete in this genome):
1. Tetrahydrofolate <=> 5,10-Methylenetetrahydrofolate. 5,10-Methylenetetrahydrofolate + Glycine + H2O <=> Tetrahydrofolate + L-Serine (R00945, EC 2.1.2.1). Catalysed by glycine hydroxymethyltransferase: NECHADRAFT_103669, NECHADRAFT_38396, NECHADRAFT_41898.
2. 5,10-Methylenetetrahydrofolate <=> 5,10-Methenyltetrahydrofolate. 5,10-Methylenetetrahydrofolate + NADP+ <=> 5,10-Methenyltetrahydrofolate + NADPH (R01220, EC 1.5.1.5). Catalysed by methylenetetrahydrofolate dehydrogenase (NADP+) / methenyltetrahydrofolate cyclohydrolase / formyltetrahydrofolate synthetase: NECHADRAFT_60993. Alternatively: 5,10-Methylenetetrahydrofolate + NAD+ <=> 5,10-Methenyltetrahydrofolate + NADH (R01218, EC 1.5.1.15). Catalysed by methylenetetrahydrofolate dehydrogenase (NAD+): NECHADRAFT_74974.
3. 5,10-Methenyltetrahydrofolate <=> 10-Formyltetrahydrofolate. 5,10-Methenyltetrahydrofolate + H2O <=> 10-Formyltetrahydrofolate + H+ (R01655, EC 3.5.4.9). Catalysed by methylenetetrahydrofolate dehydrogenase (NADP+) / methenyltetrahydrofolate cyclohydrolase / formyltetrahydrofolate synthetase: NECHADRAFT_60993.
4. 10-Formyltetrahydrofolate <=> Tetrahydrofolate. Tetrahydrofolate + Formate + ATP <=> ADP + Orthophosphate + 10-Formyltetrahydrofolate (R00943, EC 6.3.4.3). Catalysed by methylenetetrahydrofolate dehydrogenase (NADP+) / methenyltetrahydrofolate cyclohydrolase / formyltetrahydrofolate synthetase: NECHADRAFT_60993.

Methionine degradation (module M00035, complete in this genome):
1. L-Methionine => S-Adenosyl-L-methionine. Orthophosphate + Diphosphate + S-Adenosyl-L-methionine <=> ATP + L-Methionine + H2O (R00177, EC 2.5.1.6). Catalysed by S-adenosylmethionine synthetase: NECHADRAFT_98845.
2. S-Adenosyl-L-methionine => S-Adenosyl-L-homocysteine. S-Adenosyl-L-methionine + DNA cytosine <=> S-Adenosyl-L-homocysteine + 5-Methylcytosine in DNA (R04858, EC 2.1.1.37). Catalysed by DNA (cytosine-5)-methyltransferase 1: DMT2102 (NECHADRAFT_35564), DMT2101 (NECHADRAFT_39810).
3. S-Adenosyl-L-homocysteine => L-Homocysteine. S-Adenosyl-L-homocysteine + H2O <=> Adenosine + L-Homocysteine (R00192, EC 3.13.2.1). Catalysed by adenosylhomocysteinase: NECHADRAFT_62736.
4. L-Serine + L-Homocysteine => L-Cystathionine. L-Serine + L-Homocysteine <=> L-Cystathionine + H2O (R01290, EC 4.2.1.22). Catalysed by cystathionine beta-synthase: NECHADRAFT_68815, NECHADRAFT_97650.

Further reactions:
* L-Cystathionine => L-Cysteine. L-Cystathionine + H2O <=> L-Cysteine + Ammonia + 2-Oxobutanoate (R01001, EC 4.4.1.1). Catalysed by cystathionine gamma-lyase: NECHADRAFT_103090.
* Betaine aldehyde => Betaine. Betaine aldehyde + NAD+ + H2O <=> Betaine + NADH + 2 H+ (R02565, EC 1.2.1.8). Catalysed by betaine-aldehyde dehydrogenase: NECHADRAFT_66882.
* Betaine aldehyde => Betaine. Betaine aldehyde + NADP+ + H2O <=> Betaine + NADPH + 2 H+ (R02566, EC 1.2.1.8). Catalysed by betaine-aldehyde dehydrogenase: NECHADRAFT_66882.
* Tetrahydrofolate + N,N-Dimethylglycine => 5,10-Methylenetetrahydrofolate + Sarcosine. N,N-Dimethylglycine + Tetrahydrofolate + Oxygen <=> Sarcosine + 5,10-Methylenetetrahydrofolate + Hydrogen peroxide (R01564, EC 1.5.3.10). Catalysed by dimethylglycine oxidase: NECHADRAFT_51705.
* Tetrahydrofolate <=> 5,10-Methylenetetrahydrofolate. [Protein]-S8-aminomethyldihydrolipoyllysine + Tetrahydrofolate <=> Dihydrolipoylprotein + 5,10-Methylenetetrahydrofolate + Ammonia (R04125, EC 2.1.2.10). Catalysed by glycine cleavage system T protein (aminomethyltransferase): NECHADRAFT_31155.
* 5,10-Methylenetetrahydrofolate => 5-Methyltetrahydrofolate. 5-Methyltetrahydrofolate + NADP+ <=> 5,10-Methylenetetrahydrofolate + NADPH + H+ (R01224, EC 1.5.1.53). Catalysed by methylenetetrahydrofolate reductase (NADPH): NECHADRAFT_32750, NECHADRAFT_71723.
* 5,10-Methylenetetrahydrofolate <=> Dihydrofolate. dUMP + 5,10-Methylenetetrahydrofolate <=> Dihydrofolate + dTMP (R02101, EC 2.1.1.45). Catalysed by thymidylate synthase: NECHADRAFT_31603.
* Dihydrofolate <=> Tetrahydrofolate. Tetrahydrofolate + NAD+ <=> Dihydrofolate + NADH + H+ (R00936, EC 1.5.1.3). Catalysed by dihydrofolate reductase: NECHADRAFT_92925.
* Dihydrofolate <=> Tetrahydrofolate. Tetrahydrofolate + NADP+ <=> Dihydrofolate + NADPH + H+ (R00939, EC 1.5.1.3). Catalysed by dihydrofolate reductase: NECHADRAFT_92925.
* 5,10-Methenyltetrahydrofolate => Folinic acid. Folinic acid <=> 5,10-Methenyltetrahydrofolate + H2O (R02300, EC 2.1.2.10). Catalysed by glycine cleavage system T protein (aminomethyltransferase): NECHADRAFT_31155.
* Folinic acid => 5,10-Methenyltetrahydrofolate. ATP + Folinic acid + H+ <=> ADP + Orthophosphate + 5,10-Methenyltetrahydrofolate (R02301, EC 6.3.3.2). Catalysed by 5-formyltetrahydrofolate cyclo-ligase: NECHADRAFT_33521.
* 5,10-Methenyltetrahydrofolate => Tetrahydrofolate. 5'-Phosphoribosylglycinamide + 5,10-Methenyltetrahydrofolate + H2O <=> 5'-Phosphoribosyl-N-formylglycinamide + Tetrahydrofolate (R04326, EC 2.1.2.2). Catalysed by phosphoribosylglycinamide formyltransferase: NECHADRAFT_74399.
* 10-Formyltetrahydrofolate => Tetrahydrofolate. 10-Formyltetrahydrofolate + H2O <=> Formate + Tetrahydrofolate (R00944, EC 3.5.1.10). Catalysed by formyltetrahydrofolate deformylase: NECHADRAFT_62551.
* 10-Formyltetrahydrofolate <=> Tetrahydrofolate. 10-Formyltetrahydrofolate + 5'-Phosphoribosylglycinamide <=> Tetrahydrofolate + 5'-Phosphoribosyl-N-formylglycinamide (R04325, EC 2.1.2.2). Catalysed by phosphoribosylglycinamide formyltransferase: NECHADRAFT_74399.
* 10-Formyltetrahydrofolate <=> Tetrahydrofolate. 10-Formyltetrahydrofolate + 1-(5'-Phosphoribosyl)-5-amino-4-imidazolecarboxamide <=> Tetrahydrofolate + 1-(5'-Phosphoribosyl)-5-formamido-4-imidazolecarboxamide (R04560, EC 2.1.2.3). Catalysed by phosphoribosylaminoimidazolecarboxamide formyltransferase / IMP cyclohydrolase: NECHADRAFT_65618.
* L-Homocysteine => L-Methionine. S-Methyl-L-methionine + L-Homocysteine <=> 2 L-Methionine (R11063, EC 2.1.1.10). Catalysed by homocysteine S-methyltransferase: NECHADRAFT_40637.
* Folate => Tetrahydrofolate. Tetrahydrofolate + 2 NAD+ <=> Folate + 2 NADH + 2 H+ (R00937, EC 1.5.1.3). Catalysed by dihydrofolate reductase: NECHADRAFT_92925.
* Folate => Tetrahydrofolate. Tetrahydrofolate + 2 NADP+ <=> Folate + 2 NADPH + 2 H+ (R00940, EC 1.5.1.3). Catalysed by dihydrofolate reductase: NECHADRAFT_92925.
* Folate <=> Dihydrofolate. Dihydrofolate + NAD+ <=> Folate + NADH + H+ (R02235, EC 1.5.1.3). Catalysed by dihydrofolate reductase: NECHADRAFT_92925.
* Folate <=> Dihydrofolate. Dihydrofolate + NADP+ <=> Folate + NADPH + H+ (R02236, EC 1.5.1.3). Catalysed by dihydrofolate reductase: NECHADRAFT_92925.

Other genes on the map:
* NECHADRAFT_101182: hypothetical protein [K02437]
* NECHADRAFT_103668: hypothetical protein [K02437]
* NECHADRAFT_92405: hypothetical protein [K00382; EC 1.8.1.4]
* NECHADRAFT_99525: hypothetical protein [K00281; EC 1.4.4.2]

Compounds on the reference map, across all species:
ATP; S-Adenosyl-L-methionine; S-Adenosyl-L-homocysteine; Glycine; L-Serine; L-Methionine; L-Cysteine; Tetrahydrofolate; Choline; 5,10-Methylenetetrahydrofolate; L-Homocysteine; Adenosine; Sarcosine; 10-Formyltetrahydrofolate; dTMP; dUMP; Dihydrofolate; 5-Methyltetrahydrofolate; 5,10-Methenyltetrahydrofolate; Folate; Betaine aldehyde; 5-Formiminotetrahydrofolate; Betaine; N,N-Dimethylglycine; L-Cystathionine; Folinic acid

Modules complete in this genome:
* Methionine degradation (M00035)
* C1-unit interconversion, eukaryotes (M00141)
* Cysteine biosynthesis, homocysteine + serine => cysteine (M00338)
* Glycine cleavage system (M00621)

Related pathways:
* Glycine, serine and threonine metabolism; Cysteine and methionine metabolism; Folate biosynthesis
